A KEGG organism pathway
Organism: Furfurilactobacillus rossiae (Prokaryotes > Bacteria > Bacilli > Furfurilactobacillus)
Derived from the reference map by orthology, which does not show that the pathway is active here.
Only part of this genome's gene assignments is listed here.

## Genes
  LROSL1_0841: Cytochrome d ubiquinol oxidase subunit I [K00425; EC 7.1.1.7]
  LROSL1_0842: Cytochrome d ubiquinol oxidase subunit II [K00426; EC 7.1.1.7]
  LROSL1_2262: Polyphosphate kinase [K00937; EC 2.7.4.1]
  LROSL1_0230: proton-efflux P-type ATPase [K01535; EC 7.1.2.1]
  LROSL1_1816: ATP synthase A chain [K02108]
  LROSL1_1812: ATP synthase alpha chain [K02111; EC 7.1.2.2, 7.2.2.1]
  LROSL1_1810: ATP synthase beta chain [K02112; EC 7.1.2.2, 7.2.2.1]
  LROSL1_1811: ATP synthase gamma chain [K02115]
  LROSL1_0958: NADH dehydrogenase [K03885; EC 1.6.5.9]
  LROSL1_2398: NADH dehydrogenase [K03885; EC 1.6.5.9]
  LROSL1_1284: Manganese-dependent inorganic pyrophosphatase [K15986; EC 3.6.1.1]

Name of this pathway: Oxidative phosphorylation - Furfurilactobacillus rossiae
KEGG pathway lros00190
Class: Metabolism > Energy metabolism

## Modules complete in this genome
  F-type ATPase, prokaryotes and chloroplasts (M00157)
